2-deoxy-D-ribose 1-phosphate degradation in Anaerosphaera multitolerans

Class: Carbohydrate degradation. Proteins placed by automatic annotation (unreviewed entries).

Sub-pathway: D-glyceraldehyde 3-phosphate and acetaldehyde from 2-deoxy-alpha-D-ribose 1-phosphate
Step 2 of 2: deoxyribose-phosphate aldolase (EC 4.1.2.4). Genes: deoC (EF514_04700, A0A437S7H2)
  2-deoxy-D-ribose 5-phosphate = D-glyceraldehyde 3-phosphate + acetaldehyde [RHEA:12821]
